Organism: Brassica rapa
Source: MapMan bin assignment (PLAZA 5.0)

Genes assigned to this bin (1):
- BraA06t26078Z

MapMan bin: Chromatin organisation > histone chaperone activities > CAF1 histone chaperone complex > component CAF1b/FAS2
Identifier: 12.2.1.2
Parent bin: Chromatin organisation > histone chaperone activities > CAF1 histone chaperone complex
